Fatty acid synthesis in Neisseria macacae ATCC 33926
Subsystem of AGORA2 Neisseria macacae ATCC 33926, a genome-scale metabolic model of Neisseria macacae ATCC 33926, version 2.01. It holds 103 reactions and 9 genes.
Reactions are grouped by the subsystem they have in other AGORA2 strains.

reaction | equation | compartment | EC | gene rule | PMID
enoyl-[acyl-carrier-protein] reductase (NADH) (n-C10:0) | proton + Nicotinamide adenine dinucleotide - reduced + trans-Dec-2-enoyl-[acyl-carrier protein] => Decanoyl-ACP (n-C10:0ACP) + Nicotinamide adenine dinucleotide | cytoplasm | 1.3.1.9 | g.28897.CDS.941 | -
3-oxoacyl-[acyl-carrier-protein] synthase (n-C12:0) | Decanoyl-ACP (n-C10:0ACP) + proton + Malonyl-[acyl-carrier protein] => 3-Oxododecanoyl-[acyl-carrier protein] + acyl carrier protein + Carbon dioxide | cytoplasm | 2.3.1.41 | (g.28897.CDS.1913 or g.28897.CDS.640) and g.28897.CDS.465 | -
3-oxoacyl-[acyl-carrier-protein] reductase (n-C12:0) | 3-Oxododecanoyl-[acyl-carrier protein] + proton + Nicotinamide adenine dinucleotide phosphate - reduced <=> (R)-3-Hydroxydodecanoyl-[acyl-carrier protein] + Nicotinamide adenine dinucleotide phosphate | cytoplasm | 1.1.1.100 | g.28897.CDS.641 or g.28897.CDS.2651 or g.28897.CDS.343 | -
Fatty-acyl-ACP synthase (n-C14:0ACP), reversed | acyl carrier protein + Carbon dioxide + Water + Myristoyl-ACP (n-C14:0ACP) + 2 Nicotinamide adenine dinucleotide phosphate => Dodecanoyl-ACP (n-C12:0ACP) + 3 proton + Malonyl-[acyl-carrier protein] + 2 Nicotinamide adenine dinucleotide phosphate - reduced | cytoplasm | - | - | -
3-oxoacyl-[acyl-carrier-protein] synthase (n-C14:0) | Dodecanoyl-ACP (n-C12:0ACP) + proton + Malonyl-[acyl-carrier protein] => 3-Oxotetradecanoyl-[acyl-carrier protein] + acyl carrier protein + Carbon dioxide | cytoplasm | 2.3.1.41 | (g.28897.CDS.640 or g.28897.CDS.1913) and g.28897.CDS.465 | -
3-oxoacyl-[acyl-carrier-protein] reductase (n-C14:0) | 3-Oxotetradecanoyl-[acyl-carrier protein] + proton + Nicotinamide adenine dinucleotide phosphate - reduced <=> (R)-3-Hydroxytetradecanoyl-[acyl-carrier protein] + Nicotinamide adenine dinucleotide phosphate | cytoplasm | 1.1.1.100 | g.28897.CDS.343 or g.28897.CDS.641 or g.28897.CDS.2651 | -
3-oxoacyl-[acyl-carrier-protein] synthase (n-C10:0) | proton + Malonyl-[acyl-carrier protein] + Octanoyl-ACP (n-C8:0ACP) => 3-Oxodecanoyl-[acyl-carrier protein] + acyl carrier protein + Carbon dioxide | cytoplasm | 2.3.1.41 | (g.28897.CDS.1913 or g.28897.CDS.640) and g.28897.CDS.465 | -
3-oxoacyl-[acyl-carrier-protein] reductase (n-C10:0) | 3-Oxodecanoyl-[acyl-carrier protein] + proton + Nicotinamide adenine dinucleotide phosphate - reduced <=> (R)-3-Hydroxydecanoyl-[acyl-carrier protein] + Nicotinamide adenine dinucleotide phosphate | cytoplasm | 1.1.1.100 | g.28897.CDS.641 or g.28897.CDS.2651 or g.28897.CDS.343 | -
10-methyl-undecanoyl-ACPmalonyl-[acyl-carrier-protein] C-acyltransferase (decarboxylating) | 10-methyl-undecanoyl-ACP + proton + Malonyl-[acyl-carrier protein] => 12-methyl-3-oxo-tridecanoyl-ACP + acyl carrier protein + Carbon dioxide | cytoplasm | 2.3.1.41 | g.28897.CDS.465 and (g.28897.CDS.1913 or g.28897.CDS.640) | -
12-methyl-3-oxo-tridecanoyl-ACPNADP+ oxidoreductase | 12-methyl-3-oxo-tridecanoyl-ACP + proton + Nicotinamide adenine dinucleotide phosphate - reduced <=> 12-methyl-3-hydroxy-tridecanoyl-ACP + Nicotinamide adenine dinucleotide phosphate | cytoplasm | 1.1.1.100 | g.28897.CDS.2651 or g.28897.CDS.641 or g.28897.CDS.343 | -
10-methyl-dodecanoyl-ACPmalonyl-[acyl-carrier-protein] C-acyltransferase (decarboxylating) | 10-methyl-dodecanoyl-ACP + proton + Malonyl-[acyl-carrier protein] => 12-methyl-3-oxo-tetra-decanoyl-ACP + acyl carrier protein + Carbon dioxide | cytoplasm | 2.3.1.41 | (g.28897.CDS.1913 or g.28897.CDS.640) and g.28897.CDS.465 | -
12-methyl-3-oxo-tetra-decanoyl-ACPNADP+ oxidoreductase | 12-methyl-3-oxo-tetra-decanoyl-ACP + proton + Nicotinamide adenine dinucleotide phosphate - reduced <=> 12-methyl-3-hydroxy-tetra-decanoyl-ACP + Nicotinamide adenine dinucleotide phosphate | cytoplasm | 1.1.1.100 | g.28897.CDS.2651 or g.28897.CDS.641 or g.28897.CDS.343 | -
12-methyl-3-hydroxy-tetra-decanoyl-ACP hydro-lyase | 12-methyl-3-hydroxy-tetra-decanoyl-ACP => 12-methyl-trans-tetra-dec-2-enoyl-ACP + Water | cytoplasm | 4.2.1.59 | - | -
12-methyl-trans-tetra-dec-2-enoyl-ACPNAD+ oxidoreductase (A-specific) | 12-methyl-trans-tetra-dec-2-enoyl-ACP + proton + Nicotinamide adenine dinucleotide - reduced => 12-methyl-tetra-decanoyl-ACP + Nicotinamide adenine dinucleotide | cytoplasm | 1.3.1.9 | g.28897.CDS.941 | -
12-methyl-tetra-decanoyl-ACPmalonyl-[acyl-carrier-protein] C-acyltransferase (decarboxylating) | 12-methyl-tetra-decanoyl-ACP + proton + Malonyl-[acyl-carrier protein] => 14-methyl-3-oxo-hexa-decanoyl-ACP + acyl carrier protein + Carbon dioxide | cytoplasm | 2.3.1.41 | (g.28897.CDS.1913 or g.28897.CDS.640) and g.28897.CDS.465 | -
14-methyl-3-oxo-hexa-decanoyl-ACPNADP+ oxidoreductase | 14-methyl-3-oxo-hexa-decanoyl-ACP + proton + Nicotinamide adenine dinucleotide phosphate - reduced <=> 14-methyl-3-hydroxy-hexa-decanoyl-ACP + Nicotinamide adenine dinucleotide phosphate | cytoplasm | 1.1.1.100 | g.28897.CDS.343 or g.28897.CDS.641 or g.28897.CDS.2651 | -
14-methyl-3-hydroxy-hexa-decanoyl-ACP hydro-lyase | 14-methyl-3-hydroxy-hexa-decanoyl-ACP => 14-methyl-trans-hexa-dec-2-enoyl-ACP + Water | cytoplasm | 4.2.1.59 | - | -
14-methyl-trans-hexa-dec-2-enoyl-ACPNAD+ oxidoreductase (A-specific) | 14-methyl-trans-hexa-dec-2-enoyl-ACP + proton + Nicotinamide adenine dinucleotide - reduced => 14-methyl-hexa-decanoyl-ACP + Nicotinamide adenine dinucleotide | cytoplasm | 1.3.1.9 | g.28897.CDS.941 | -
11-methyl-dodecanoyl-ACPmalonyl-[acyl-carrier-protein] C-acyltransferase (decarboxylating) | 11-methyl-dodecanoyl-ACP + proton + Malonyl-[acyl-carrier protein] => 13-methyl-3-oxo-tetra-decanoyl-ACP + acyl carrier protein + Carbon dioxide | cytoplasm | 2.3.1.41 | (g.28897.CDS.640 or g.28897.CDS.1913) and g.28897.CDS.465 | -
13-methyl-3-oxo-tetra-decanoyl-ACPNADP+ oxidoreductase | 13-methyl-3-oxo-tetra-decanoyl-ACP + proton + Nicotinamide adenine dinucleotide phosphate - reduced <=> 13-methyl-3-hydroxy-tetra-decanoyl-ACP + Nicotinamide adenine dinucleotide phosphate | cytoplasm | 1.1.1.100 | g.28897.CDS.343 or g.28897.CDS.2651 or g.28897.CDS.641 | -
13-methyl-3-hydroxy-tetra-decanoyl-ACP hydro-lyase | 13-methyl-3-hydroxy-tetra-decanoyl-ACP => 13-methyl-trans-tetra-dec-2-enoyl-ACP + Water | cytoplasm | 4.2.1.59 | - | -
13-methyl-trans-tetra-dec-2-enoyl-ACPNAD+ oxidoreductase (A-specific) | 13-methyl-trans-tetra-dec-2-enoyl-ACP + proton + Nicotinamide adenine dinucleotide - reduced => 13-methyl-tetra-decanoyl-ACP + Nicotinamide adenine dinucleotide | cytoplasm | 1.3.1.9 | g.28897.CDS.941 | -
13-methyl-tetra-decanoyl-ACPmalonyl-[acyl-carrier-protein] C-acyltransferase (decarboxylating) | 13-methyl-tetra-decanoyl-ACP + proton + Malonyl-[acyl-carrier protein] => 15-methyl-3-oxo-hexa-decanoyl-ACP + acyl carrier protein + Carbon dioxide | cytoplasm | 2.3.1.41 | (g.28897.CDS.1913 or g.28897.CDS.640) and g.28897.CDS.465 | -
15-methyl-3-oxo-hexa-decanoyl-ACPNADP+ oxidoreductase | 15-methyl-3-oxo-hexa-decanoyl-ACP + proton + Nicotinamide adenine dinucleotide phosphate - reduced <=> 15-methyl-3-hydroxy-hexa-decanoyl-ACP + Nicotinamide adenine dinucleotide phosphate | cytoplasm | 1.1.1.100 | g.28897.CDS.343 or g.28897.CDS.641 or g.28897.CDS.2651 | -
15-methyl-3-hydroxy-hexa-decanoyl-ACP hydro-lyase | 15-methyl-3-hydroxy-hexa-decanoyl-ACP => 15-methyl-trans-hexa-dec-2-enoyl-ACP + Water | cytoplasm | 4.2.1.59 | - | -
15-methyl-trans-hexa-dec-2-enoyl-ACPNAD+ oxidoreductase (A-specific) | 15-methyl-trans-hexa-dec-2-enoyl-ACP + proton + Nicotinamide adenine dinucleotide - reduced => 15-methyl-hexa-decanoyl-ACP + Nicotinamide adenine dinucleotide | cytoplasm | 1.3.1.9 | g.28897.CDS.941 | -
12-methyl-tridecanoyl-ACPmalonyl-[acyl-carrier-protein] C-acyltransferase (decarboxylating) | 12-methyl-tridecanoyl-ACP + proton + Malonyl-[acyl-carrier protein] => 14-methyl-3-oxo-pentadecanoyl-ACP + acyl carrier protein + Carbon dioxide | cytoplasm | 2.3.1.41 | g.28897.CDS.465 and (g.28897.CDS.1913 or g.28897.CDS.640) | -
14-methyl-3-oxo-pentadecanoyl-ACPNADP+ oxidoreductase | 14-methyl-3-oxo-pentadecanoyl-ACP + proton + Nicotinamide adenine dinucleotide phosphate - reduced <=> 14-methyl-3-hydroxy-pentadecanoyl-ACP + Nicotinamide adenine dinucleotide phosphate | cytoplasm | 1.1.1.100 | g.28897.CDS.343 or g.28897.CDS.2651 or g.28897.CDS.641 | -
3-oxoacyl-[acyl-carrier-protein] synthase (n-C16:0) | proton + Malonyl-[acyl-carrier protein] + Myristoyl-ACP (n-C14:0ACP) => 3-Oxohexadecanoyl-[acyl-carrier protein] + acyl carrier protein + Carbon dioxide | cytoplasm | 2.3.1.41 | (g.28897.CDS.1913 or g.28897.CDS.640) and g.28897.CDS.465 | -
3-oxoacyl-[acyl-carrier-protein] reductase (n-C16:0) | 3-Oxohexadecanoyl-[acyl-carrier protein] + proton + Nicotinamide adenine dinucleotide phosphate - reduced <=> R-3-hydroxypalmitoyl-[acyl-carrier protein] + Nicotinamide adenine dinucleotide phosphate | cytoplasm | 1.1.1.100 | g.28897.CDS.343 or g.28897.CDS.641 or g.28897.CDS.2651 | -
3-oxoacyl-[acyl-carrier-protein] synthase (n-C18:0) | proton + Malonyl-[acyl-carrier protein] + Palmitoyl-ACP (n-C16:0ACP) => 3-Oxooctadecanoyl-[acyl-carrier protein] + acyl carrier protein + Carbon dioxide | cytoplasm | 2.3.1.41 | g.28897.CDS.465 and (g.28897.CDS.640 or g.28897.CDS.1913) | -
3-oxoacyl-[acyl-carrier-protein] reductase (n-C18:0) | 3-Oxooctadecanoyl-[acyl-carrier protein] + proton + Nicotinamide adenine dinucleotide phosphate - reduced <=> (R)-3-Hydroxyoctadecanoyl-[acyl-carrier protein] + Nicotinamide adenine dinucleotide phosphate | cytoplasm | 1.1.1.100 | g.28897.CDS.343 or g.28897.CDS.641 or g.28897.CDS.2651 | -
2-methylpropionyl-ACPmalonyl-[acyl-carrier-protein] C-acyltransferase (decarboxylating) | 2-methylpropionyl-ACP,isobutyryl-ACP + proton + Malonyl-[acyl-carrier protein] => 4-methyl-3-oxo-pentanoyl-ACP + acyl carrier protein + Carbon dioxide | cytoplasm | 2.3.1.41 | (g.28897.CDS.1913 or g.28897.CDS.640) and g.28897.CDS.465 | -
4-methyl-3-oxo-pentanoyl-ACPNADP+ oxidoreductase | 4-methyl-3-oxo-pentanoyl-ACP + proton + Nicotinamide adenine dinucleotide phosphate - reduced <=> 4-methyl-3-hydroxy-pentanoyl-ACP + Nicotinamide adenine dinucleotide phosphate | cytoplasm | 1.1.1.100 | g.28897.CDS.343 or g.28897.CDS.641 or g.28897.CDS.2651 | -
3-methylbutanoyl-ACPmalonyl-[acyl-carrier-protein] C-acyltransferase (decarboxylating) | 3-methylbutanoyl-ACP,isovaleryl-ACP + proton + Malonyl-[acyl-carrier protein] => 5-methyl-3-oxo-hexanoyl-ACP + acyl carrier protein + Carbon dioxide | cytoplasm | 2.3.1.41 | (g.28897.CDS.1913 or g.28897.CDS.640) and g.28897.CDS.465 | -
5-methyl-3-oxo-hexanoyl-ACPNADP+ oxidoreductase | 5-methyl-3-oxo-hexanoyl-ACP + proton + Nicotinamide adenine dinucleotide phosphate - reduced <=> 5-methyl-3-hydroxy-hexanoyl-ACP + Nicotinamide adenine dinucleotide phosphate | cytoplasm | 1.1.1.100 | g.28897.CDS.343 or g.28897.CDS.641 or g.28897.CDS.2651 | -
5-methyl-3-hydroxy-hexanoyl-ACP hydro-lyase | 5-methyl-3-hydroxy-hexanoyl-ACP => 5-methyl-trans-hex-2-enoyl-ACP + Water | cytoplasm | 4.2.1.59 | - | -
5-methyl-trans-hex-2-enoyl-ACPNAD+ oxidoreductase (A-specific) | 5-methyl-trans-hex-2-enoyl-ACP + proton + Nicotinamide adenine dinucleotide - reduced => 5-methyl-hexanoyl-ACP + Nicotinamide adenine dinucleotide | cytoplasm | 1.3.1.9 | g.28897.CDS.941 | -
5-methyl-hexanoyl-ACPmalonyl-[acyl-carrier-protein] C-acyltransferase (decarboxylating) | 5-methyl-hexanoyl-ACP + proton + Malonyl-[acyl-carrier protein] => 7-methyl-3-oxo-octanoyl-ACP + acyl carrier protein + Carbon dioxide | cytoplasm | 2.3.1.41 | (g.28897.CDS.640 or g.28897.CDS.1913) and g.28897.CDS.465 | -
7-methyl-3-oxo-octanoyl-ACPNADP+ oxidoreductase | 7-methyl-3-oxo-octanoyl-ACP + proton + Nicotinamide adenine dinucleotide phosphate - reduced <=> 7-methyl-3-hydroxy-octanoyl-ACP + Nicotinamide adenine dinucleotide phosphate | cytoplasm | 1.1.1.100 | g.28897.CDS.343 or g.28897.CDS.641 or g.28897.CDS.2651 | -
7-methyl-3-hydroxy-octanoyl-ACP hydro-lyase | 7-methyl-3-hydroxy-octanoyl-ACP => 7-methyl-trans-oct-2-enoyl-ACP + Water | cytoplasm | 4.2.1.59 | - | -
7-methyl-trans-oct-2-enoyl-ACPNAD+ oxidoreductase (A-specific) | 7-methyl-trans-oct-2-enoyl-ACP + proton + Nicotinamide adenine dinucleotide - reduced => 7-methyl-octanoyl-ACP + Nicotinamide adenine dinucleotide | cytoplasm | 1.3.1.9 | g.28897.CDS.941 | -
7-methyl-octanoyl-ACPmalonyl-[acyl-carrier-protein] C-acyltransferase (decarboxylating) | 7-methyl-octanoyl-ACP + proton + Malonyl-[acyl-carrier protein] => 9-methyl-3-oxo-decanoyl-ACP + acyl carrier protein + Carbon dioxide | cytoplasm | 2.3.1.41 | g.28897.CDS.465 and (g.28897.CDS.1913 or g.28897.CDS.640) | -
9-methyl-3-oxo-decanoyl-ACPNADP+ oxidoreductase | 9-methyl-3-oxo-decanoyl-ACP + proton + Nicotinamide adenine dinucleotide phosphate - reduced <=> 9-methyl-3-hydroxy-decanoyl-ACP + Nicotinamide adenine dinucleotide phosphate | cytoplasm | 1.1.1.100 | g.28897.CDS.343 or g.28897.CDS.2651 or g.28897.CDS.641 | -
9-methyl-3-hydroxy-decanoyl-ACP hydro-lyase | 9-methyl-3-hydroxy-decanoyl-ACP => 9-methyl-trans-dec-2-enoyl-ACP + Water | cytoplasm | 4.2.1.59 | - | -
9-methyl-trans-dec-2-enoyl-ACPNAD+ oxidoreductase (A-specific) | 9-methyl-trans-dec-2-enoyl-ACP + proton + Nicotinamide adenine dinucleotide - reduced => 9-methyl-decanoyl-ACP + Nicotinamide adenine dinucleotide | cytoplasm | 1.3.1.9 | g.28897.CDS.941 | -
9-methyl-decanoyl-ACPmalonyl-[acyl-carrier-protein] C-acyltransferase (decarboxylating) | 9-methyl-decanoyl-ACP + proton + Malonyl-[acyl-carrier protein] => 11-methyl-3-oxo-dodecanoyl-ACP + acyl carrier protein + Carbon dioxide | cytoplasm | 2.3.1.41 | (g.28897.CDS.1913 or g.28897.CDS.640) and g.28897.CDS.465 | -
11-methyl-3-oxo-dodecanoyl-ACPNADP+ oxidoreductase | 11-methyl-3-oxo-dodecanoyl-ACP + proton + Nicotinamide adenine dinucleotide phosphate - reduced <=> 11-methyl-3-hydroxy-dodecanoyl-ACP + Nicotinamide adenine dinucleotide phosphate | cytoplasm | 1.1.1.100 | g.28897.CDS.343 or g.28897.CDS.2651 or g.28897.CDS.641 | -
11-methyl-3-hydroxy-dodecanoyl-ACP hydro-lyase | 11-methyl-3-hydroxy-dodecanoyl-ACP => 11-methyl-trans-dodec-2-enoyl-ACP + Water | cytoplasm | 4.2.1.59 | - | -
11-methyl-trans-dodec-2-enoyl-ACPNAD+ oxidoreductase (A-specific) | 11-methyl-trans-dodec-2-enoyl-ACP + proton + Nicotinamide adenine dinucleotide - reduced => 11-methyl-dodecanoyl-ACP + Nicotinamide adenine dinucleotide | cytoplasm | 1.3.1.9 | g.28897.CDS.941 | -
4-methyl-3-oxo-hexanoyl-ACPmalonyl-[acyl-carrier-protein] C-acyltransferase (decarboxylating) | 2-methylbutanoyl-ACP,2-methylbutyryl-ACP + proton + Malonyl-[acyl-carrier protein] => 4-methyl-3-oxo-hexanoyl-ACP + acyl carrier protein + Carbon dioxide | cytoplasm | 2.3.1.41 | (g.28897.CDS.1913 or g.28897.CDS.640) and g.28897.CDS.465 | -
4-methyl-3-oxo-hexanoyl-ACPNADP+ oxidoreductase | 4-methyl-3-oxo-hexanoyl-ACP + proton + Nicotinamide adenine dinucleotide phosphate - reduced <=> 4-methyl-3-hydroxy-hexanoyl-ACP + Nicotinamide adenine dinucleotide phosphate | cytoplasm | 1.1.1.100 | g.28897.CDS.343 or g.28897.CDS.641 or g.28897.CDS.2651 | -
4-methyl-3-hydroxy-hexanoyl-ACP hydro-lyase | 4-methyl-3-hydroxy-hexanoyl-ACP => 4-methyl-trans-hex-2-enoyl-ACP + Water | cytoplasm | 4.2.1.59 | - | -
4-methyl-trans-hex-2-enoyl-ACPNAD+ oxidoreductase (A-specific) | 4-methyl-trans-hex-2-enoyl-ACP + proton + Nicotinamide adenine dinucleotide - reduced => 4-methyl-hexanoyl-ACP + Nicotinamide adenine dinucleotide | cytoplasm | 1.3.1.9 | g.28897.CDS.941 | -
4-methyl-hexanoyl-ACPmalonyl-[acyl-carrier-protein] C-acyltransferase (decarboxylating) | 4-methyl-hexanoyl-ACP + proton + Malonyl-[acyl-carrier protein] => 6-methyl-3-oxo-octanoyl-ACP + acyl carrier protein + Carbon dioxide | cytoplasm | 2.3.1.41 | (g.28897.CDS.640 or g.28897.CDS.1913) and g.28897.CDS.465 | -
6-methyl-3-oxo-octanoyl-ACPNADP+ oxidoreductase | 6-methyl-3-oxo-octanoyl-ACP + proton + Nicotinamide adenine dinucleotide phosphate - reduced <=> 6-methyl-3-hydroxy-octanoyl-ACP + Nicotinamide adenine dinucleotide phosphate | cytoplasm | 1.1.1.100 | g.28897.CDS.343 or g.28897.CDS.641 or g.28897.CDS.2651 | -
6-methyl-3-hydroxy-octanoyl-ACP hydro-lyase | 6-methyl-3-hydroxy-octanoyl-ACP => 6-methyl-trans-oct-2-enoyl-ACP + Water | cytoplasm | 4.2.1.59 | - | -
6-methyl-trans-oct-2-enoyl-ACPNAD+ oxidoreductase (A-specific) | 6-methyl-trans-oct-2-enoyl-ACP + proton + Nicotinamide adenine dinucleotide - reduced => 6-methyl-octanoyl-ACP + Nicotinamide adenine dinucleotide | cytoplasm | 1.3.1.9 | g.28897.CDS.941 | -
6-methyl-octanoyl-ACPmalonyl-[acyl-carrier-protein] C-acyltransferase (decarboxylating) | 6-methyl-octanoyl-ACP + proton + Malonyl-[acyl-carrier protein] => 8-methyl-3-oxo-decanoyl-ACP + acyl carrier protein + Carbon dioxide | cytoplasm | 2.3.1.41 | g.28897.CDS.465 and (g.28897.CDS.1913 or g.28897.CDS.640) | -
8-methyl-3-oxo-decanoyl-ACPNADP+ oxidoreductase | 8-methyl-3-oxo-decanoyl-ACP + proton + Nicotinamide adenine dinucleotide phosphate - reduced <=> 8-methyl-3-hydroxy-decanoyl-ACP + Nicotinamide adenine dinucleotide phosphate | cytoplasm | 1.1.1.100 | g.28897.CDS.641 or g.28897.CDS.2651 or g.28897.CDS.343 | -
8-methyl-3-hydroxy-decanoyl-ACP hydro-lyase | 8-methyl-3-hydroxy-decanoyl-ACP => 8-methyl-trans-dec-2-enoyl-ACP + Water | cytoplasm | 4.2.1.59 | - | -
8-methyl-trans-dec-2-enoyl-ACPNAD+ oxidoreductase (A-specific) | 8-methyl-trans-dec-2-enoyl-ACP + proton + Nicotinamide adenine dinucleotide - reduced => 8-methyl-decanoyl-ACP + Nicotinamide adenine dinucleotide | cytoplasm | 1.3.1.9 | g.28897.CDS.941 | -
8-methyl-decanoyl-ACPmalonyl-[acyl-carrier-protein] C-acyltransferase (decarboxylating) | 8-methyl-decanoyl-ACP + proton + Malonyl-[acyl-carrier protein] => 10-methyl-3-oxo-dodecanoyl-ACP + acyl carrier protein + Carbon dioxide | cytoplasm | 2.3.1.41 | (g.28897.CDS.1913 or g.28897.CDS.640) and g.28897.CDS.465 | -
10-methyl-3-oxo-dodecanoyl-ACPNADP+ oxidoreductase | 10-methyl-3-oxo-dodecanoyl-ACP + proton + Nicotinamide adenine dinucleotide phosphate - reduced <=> 10-methyl-3-hydroxy-dodecanoyl-ACP + Nicotinamide adenine dinucleotide phosphate | cytoplasm | 1.1.1.100 | g.28897.CDS.343 or g.28897.CDS.2651 or g.28897.CDS.641 | -
10-methyl-3-hydroxy-dodecanoyl-ACP hydro-lyase | 10-methyl-3-hydroxy-dodecanoyl-ACP => 10-methyl-trans-dodec-2-enoyl-ACP + Water | cytoplasm | 4.2.1.59 | - | -
10-methyl-trans-dodec-2-enoyl-ACPNAD+ oxidoreductase (A-specific) | 10-methyl-trans-dodec-2-enoyl-ACP + proton + Nicotinamide adenine dinucleotide - reduced => 10-methyl-dodecanoyl-ACP + Nicotinamide adenine dinucleotide | cytoplasm | 1.3.1.9 | g.28897.CDS.941 | -
4-methyl-pentanoyl-ACPmalonyl-[acyl-carrier-protein] C-acyltransferase (decarboxylating) | 4-methyl-pentanoyl-ACP + proton + Malonyl-[acyl-carrier protein] => 6-methyl-3-oxo-heptanoyl-ACP + acyl carrier protein + Carbon dioxide | cytoplasm | 2.3.1.41 | g.28897.CDS.465 and (g.28897.CDS.640 or g.28897.CDS.1913) | -
6-methyl-3-oxo-heptanoyl-ACPNADP+ oxidoreductase | 6-methyl-3-oxo-heptanoyl-ACP + proton + Nicotinamide adenine dinucleotide phosphate - reduced <=> 6-methyl-3-hydroxy-heptanoyl-ACP + Nicotinamide adenine dinucleotide phosphate | cytoplasm | 1.1.1.100 | g.28897.CDS.343 or g.28897.CDS.2651 or g.28897.CDS.641 | -
3-oxoacyl-[acyl-carrier-protein] synthase (n-C6:0) | Butyryl-ACP (n-C4:0ACP) + proton + Malonyl-[acyl-carrier protein] => 3-Oxohexanoyl-[acyl-carrier protein] + acyl carrier protein + Carbon dioxide | cytoplasm | 2.3.1.41 | g.28897.CDS.465 and (g.28897.CDS.1913 or g.28897.CDS.640) | -
3-oxoacyl-[acyl-carrier-protein] reductase (n-C6:0) | 3-Oxohexanoyl-[acyl-carrier protein] + proton + Nicotinamide adenine dinucleotide phosphate - reduced <=> (R)-3-Hydroxyhexanoyl-[acyl-carrier protein] + Nicotinamide adenine dinucleotide phosphate | cytoplasm | 1.1.1.100 | g.28897.CDS.343 or g.28897.CDS.2651 or g.28897.CDS.641 | -
6-methyl-heptanoyl-ACPmalonyl-[acyl-carrier-protein] C-acyltransferase (decarboxylating) | 6-methyl-heptanoyl-ACP + proton + Malonyl-[acyl-carrier protein] => 8-methyl-3-oxo-nonanoyl-ACP + acyl carrier protein + Carbon dioxide | cytoplasm | 2.3.1.41 | g.28897.CDS.465 and (g.28897.CDS.1913 or g.28897.CDS.640) | -
8-methyl-3-oxo-nonanoyl-ACPNADP+ oxidoreductase | 8-methyl-3-oxo-nonanoyl-ACP + proton + Nicotinamide adenine dinucleotide phosphate - reduced <=> 8-methyl-3-hydroxy-nonanoyl-ACP + Nicotinamide adenine dinucleotide phosphate | cytoplasm | 1.1.1.100 | g.28897.CDS.2651 or g.28897.CDS.641 or g.28897.CDS.343 | -
3-oxoacyl-[acyl-carrier-protein] synthase (n-C8:0) | proton + Hexanoyl-ACP (n-C6:0ACP) + Malonyl-[acyl-carrier protein] => 3-Oxooctanoyl-[acyl-carrier protein] + acyl carrier protein + Carbon dioxide | cytoplasm | 2.3.1.41 | (g.28897.CDS.1913 or g.28897.CDS.640) and g.28897.CDS.465 | -
3-oxoacyl-[acyl-carrier-protein] reductase (n-C8:0) | 3-Oxooctanoyl-[acyl-carrier protein] + proton + Nicotinamide adenine dinucleotide phosphate - reduced <=> (R)-3-Hydroxyoctanoyl-[acyl-carrier protein] + Nicotinamide adenine dinucleotide phosphate | cytoplasm | 1.1.1.100 | g.28897.CDS.343 or g.28897.CDS.641 or g.28897.CDS.2651 | -
8-methyl-nonanoyl-ACPmalonyl-[acyl-carrier-protein] C-acyltransferase (decarboxylating) | 8-methyl-nonanoyl-ACP + proton + Malonyl-[acyl-carrier protein] => 10-methyl-3-oxo-undecanoyl-ACP + acyl carrier protein + Carbon dioxide | cytoplasm | 2.3.1.41 | g.28897.CDS.465 and (g.28897.CDS.1913 or g.28897.CDS.640) | -
10-methyl-3-oxo-undecanoyl-ACPNADP+ oxidoreductase | 10-methyl-3-oxo-undecanoyl-ACP + proton + Nicotinamide adenine dinucleotide phosphate - reduced <=> 10-methyl-3-hydroxy-undecanoyl-ACP + Nicotinamide adenine dinucleotide phosphate | cytoplasm | 1.1.1.100 | g.28897.CDS.343 or g.28897.CDS.2651 or g.28897.CDS.641 | -
beta-ketoacyl-ACP synthase | Acetyl-ACP + proton + Malonyl-[acyl-carrier protein] => acyl carrier protein + Acetoacetyl-ACP + Carbon dioxide | cytoplasm | 2.3.1.41 | (g.28897.CDS.1913 or g.28897.CDS.640) and g.28897.CDS.465 | -
3-oxoacyl-[acyl-carrier-protein] reductase (n-C4:0) | Acetoacetyl-ACP + proton + Nicotinamide adenine dinucleotide phosphate - reduced <=> (3R)-3-Hydroxyacyl-[acyl-carrier protein] + Nicotinamide adenine dinucleotide phosphate | cytoplasm | 1.1.1.100 | g.28897.CDS.343 or g.28897.CDS.2651 or g.28897.CDS.641 | -
10-methyl-trans-undec-2-enoyl-ACPNAD+ oxidoreductase (A-specific) | 10-methyl-trans-undec-2-enoyl-ACP + proton + Nicotinamide adenine dinucleotide - reduced => 10-methyl-undecanoyl-ACP + Nicotinamide adenine dinucleotide | cytoplasm | 1.3.1.9 | g.28897.CDS.941 | -
enoyl-[acyl-carrier-protein] reductase (NADH) (n-C12:0) | proton + Nicotinamide adenine dinucleotide - reduced + trans-Dodec-2-enoyl-[acyl-carrier protein] => Dodecanoyl-ACP (n-C12:0ACP) + Nicotinamide adenine dinucleotide | cytoplasm | 1.3.1.9 | g.28897.CDS.941 | -
enoyl-[acyl-carrier-protein] reductase (NADH) (n-C12:1) | proton + Nicotinamide adenine dinucleotide - reduced + trans-3-cis-5-dodecenoyl-[acyl-carrier protein] => cis-dodec-5-enoyl-[acyl-carrier protein] (n-C12:1) + Nicotinamide adenine dinucleotide | cytoplasm | 1.3.1.9 | - | -
12-methyl-trans-tridec-2-enoyl-ACPNAD+ oxidoreductase (A-specific) | 12-methyl-trans-tridec-2-enoyl-ACP + proton + Nicotinamide adenine dinucleotide - reduced => 12-methyl-tridecanoyl-ACP + Nicotinamide adenine dinucleotide | cytoplasm | 1.3.1.9 | g.28897.CDS.941 | -
enoyl-[acyl-carrier-protein] reductase (NADH) (n-C14:0) | proton + Nicotinamide adenine dinucleotide - reduced + trans-Tetradec-2-enoyl-[acyl-carrier protein] => Myristoyl-ACP (n-C14:0ACP) + Nicotinamide adenine dinucleotide | cytoplasm | 1.3.1.9 | g.28897.CDS.941 | -
14-methyl-trans-pentadec-2-enoyl-ACPNAD+ oxidoreductase (A-specific) | 14-methyl-trans-pentadec-2-enoyl-ACP + proton + Nicotinamide adenine dinucleotide - reduced => 14-methyl-pentadecanoyl-ACP + Nicotinamide adenine dinucleotide | cytoplasm | 1.3.1.9 | g.28897.CDS.941 | -
enoyl-[acyl-carrier-protein] reductase (NADH) (n-C16:0) | proton + Nicotinamide adenine dinucleotide - reduced + trans-Hexadec-2-enoyl-[acyl-carrier protein] => Nicotinamide adenine dinucleotide + Palmitoyl-ACP (n-C16:0ACP) | cytoplasm | 1.3.1.9 | g.28897.CDS.941 | -
enoyl-[acyl-carrier-protein] reductase (NADH) (n-C18:0) | proton + Nicotinamide adenine dinucleotide - reduced + trans-octadec-2-enoyl-[acyl-carrier protein] => Nicotinamide adenine dinucleotide + Octadecanoyl-ACP (n-C18:0ACP) | cytoplasm | 1.3.1.9 | g.28897.CDS.941 | -
enoyl-[acyl-carrier-protein] reductase (NADH) (n-C4:0) | But-2-enoyl-[acyl-carrier protein] + proton + Nicotinamide adenine dinucleotide - reduced => Butyryl-ACP (n-C4:0ACP) + Nicotinamide adenine dinucleotide | cytoplasm | 1.3.1.9 | g.28897.CDS.941 | -
4-methyl-trans-pent-2-enoyl-ACPNAD+ oxidoreductase (A-specific) | 4-methyl-trans-pent-2-enoyl-ACP + proton + Nicotinamide adenine dinucleotide - reduced => 4-methyl-pentanoyl-ACP + Nicotinamide adenine dinucleotide | cytoplasm | 1.3.1.9 | g.28897.CDS.941 | -
enoyl-[acyl-carrier-protein] reductase (NADH) (n-C6:0) | proton + Nicotinamide adenine dinucleotide - reduced + trans-Hex-2-enoyl-[acyl-carrier protein] => Hexanoyl-ACP (n-C6:0ACP) + Nicotinamide adenine dinucleotide | cytoplasm | 1.3.1.9 | g.28897.CDS.941 | -
6-methyl-trans-hept-2-enoyl-ACPNAD+ oxidoreductase (A-specific) | 6-methyl-trans-hept-2-enoyl-ACP + proton + Nicotinamide adenine dinucleotide - reduced => 6-methyl-heptanoyl-ACP + Nicotinamide adenine dinucleotide | cytoplasm | 1.3.1.9 | g.28897.CDS.941 | -
enoyl-[acyl-carrier-protein] reductase (NADH) (n-C8:0) | proton + Nicotinamide adenine dinucleotide - reduced + trans-Oct-2-enoyl-[acyl-carrier protein] => Nicotinamide adenine dinucleotide + Octanoyl-ACP (n-C8:0ACP) | cytoplasm | 1.3.1.9 | g.28897.CDS.941 | -
8-methyl-trans-non-2-enoyl-ACPNAD+ oxidoreductase (A-specific) | 8-methyl-trans-non-2-enoyl-ACP + proton + Nicotinamide adenine dinucleotide - reduced => 8-methyl-nonanoyl-ACP + Nicotinamide adenine dinucleotide | cytoplasm | 1.3.1.9 | g.28897.CDS.941 | -
fatty-acid--CoA ligase (tetradecanoate) | ATP + Coenzyme A + tetradecanoate (n-C14:0) <=> AMP + Diphosphate + Tetradecanoyl-CoA (n-C14:0CoA) | cytoplasm | - | g.28897.CDS.1507 or g.28897.CDS.181 | -
C160 Fatty Acid Activation | ATP + Coenzyme A + Hexadecanoate (n-C16:0) => AMP + Palmitoyl-CoA (n-C16:0CoA) + Diphosphate | cytoplasm | 6.2.1.3 | g.28897.CDS.1507 or g.28897.CDS.181 | -
Fatty-Acid- Coenzyme A Ligase (Hexadecenoate) | ATP + Coenzyme A + Hexadecenoate (n-C16:1) <=> AMP + Hexadecenoyl-CoA (n-C16:1CoA) + Diphosphate | cytoplasm | - | g.28897.CDS.1507 or g.28897.CDS.181 | -
C180 Fatty Acid Activation | ATP + Coenzyme A + octadecanoate (n-C18:0) => AMP + Diphosphate + Stearoyl-CoA (n-C18:0CoA) | cytoplasm | 6.2.1.3 | g.28897.CDS.1507 or g.28897.CDS.181 | -
C181 Fatty Acid Activation | ATP + Coenzyme A + octadecenoate (n-C18:1) => AMP + Octadecenoyl-CoA (n-C18:1CoA) + Diphosphate | cytoplasm | 6.2.1.3 | g.28897.CDS.1507 or g.28897.CDS.181 | -
fatty-acid--CoA ligase (ANTEISO15) | ATP + Coenzyme A + Fatty acid (Anteiso-C15:0) <=> fa4coa,Anteiso-C15:0 CoA Anteisopentadecanoyl-CoA + AMP + Diphosphate | cytoplasm | 6.2.1.3 | g.28897.CDS.181 or g.28897.CDS.1507 | -
fatty-acid--CoA ligase (ANTEISO17) | ATP + Coenzyme A + Fatty acid (Anteiso-C17:0) <=> fa12coa,Anteiso-C17:0 CoA Anteisoheptadecanoyl-CoA + AMP + Diphosphate | cytoplasm | 6.2.1.3 | g.28897.CDS.1507 or g.28897.CDS.181 | -
fatty-acid--CoA ligase (ISO14) | ATP + Coenzyme A + Fatty acid (Iso-C14:0) <=> AMP + fa1coa,Iso-C14:0 CoA Isotetradecanoyl-CoA + Diphosphate | cytoplasm | 6.2.1.3 | g.28897.CDS.181 or g.28897.CDS.1507 | -
fatty-acid--CoA ligase (ISO15) | ATP + Coenzyme A + Fatty acid (Iso-C15:0) <=> AMP + fa3coa,Iso-C15:0 CoA Isopentadecanoyl-CoA + Diphosphate | cytoplasm | 6.2.1.3 | g.28897.CDS.1507 or g.28897.CDS.181 | -
fatty-acid--CoA ligase (ISO16) | ATP + Coenzyme A + Fatty acid (iso-C16:0) <=> AMP + fa6coa,Iso-C16:0 CoA Isohexadecanoyl-CoA + Diphosphate | cytoplasm | 6.2.1.3 | g.28897.CDS.1507 or g.28897.CDS.181 | -
fatty-acid--CoA ligase (ISO17) | ATP + Coenzyme A + Fatty acid (Iso-C17:0) <=> AMP + fa11coa, Iso-C17:0 CoA Isoheptadecanoyl-CoA + Diphosphate | cytoplasm | 6.2.1.3 | g.28897.CDS.1507 or g.28897.CDS.181 | -

Genes: g.28897.CDS.641, g.28897.CDS.2651, g.28897.CDS.343, g.28897.CDS.1913, g.28897.CDS.640, g.28897.CDS.465, g.28897.CDS.941, g.28897.CDS.1507, g.28897.CDS.181